Proline biosynthesis in Lawsonibacter asaccharolyticus OA10

Genome GCF_022453915.1 (Clostridia); 4 of 4 orthologous groups present.

- ProB, Glutamate 5-kinase (COG0263; EC 2.7.2.11): L9O85_RS14630 (WP_050623134.1, 256 aa)
  L-glutamate + ATP = L-glutamyl 5-phosphate + ADP
- ProA, Gamma-glutamyl phosphate reductase (COG0014; EC 1.2.1.41): L9O85_RS14625 (WP_050623135.1, 418 aa)
  L-glutamate 5-semialdehyde + phosphate + NADP(+) = L-glutamyl 5-phosphate + NADPH + H(+)
- ProC, Pyrroline-5-carboxylate reductase (COG0345; EC 1.5.1.2): L9O85_RS14635 (WP_050623133.1, 268 aa)
  (1) L-proline + NAD(+) = (S)-1-pyrroline-5-carboxylate + NADH + 2 H(+). (2) L-proline + NADP(+) = (S)-1-pyrroline-5-carboxylate + NADPH + 2 H(+)
- OCDMu, Ornithine cyclodeaminase (COG2423; EC 4.3.1.12): L9O85_RS10505 (WP_276756741.1, 313 aa)
  L-ornithine = L-proline + NH4(+)
